A KEGG organism pathway
Organism: Vibrio neocaledonicus (Prokaryotes > Bacteria > other Gammaproteobacteria > Vibrio)
Projected from a reference pathway through KEGG orthologs, so not all of it need apply to this organism.
Only part of this genome's gene assignments is listed here.

Interactions and regulation (reference wiring, genes placed by orthology):
* Key: -> activation, -| inhibition, => induced expression, =| repressed expression, --- binding, -+- dissociation, ..> indirect effect, -/- lost interaction, ... state change.
* D3H41_00170 [acrR] =| D3H41_05490 [acrA]; vmeD/D3H41_05495 [acrB]
* D3H41_19915 [ampC] -| beta-Lactam antibiotics
* beta-Lactam antibiotics -| D3H41_14960 [mrcA]; mrdA; D3H41_02115 [ftsI]; the complex of vmeD/D3H41_05495 [acrB] + D3H41_05490 [acrA] + tolC/D3H41_08980 [tolC]/D3H41_11055 [tolC]
* beta-Lactam antibiotics -> oppB group (oppB, oppC, oppD, oppF, D3H41_06660 [oppA], D3H41_11500 [oppA], D3H41_22580 [oppA], D3H41_06650 [oppC], D3H41_23825 [oppF], D3H41_06645 [oppD], D3H41_06640 [oppF]) (indirect effect)
* oppB group -> D3H41_02570 [nagZ] (indirect effect)
* D3H41_24690 [blaCARB-17] -| beta-Lactam antibiotics
* D3H41_18755 [bla2] -| beta-Lactam antibiotics

Genes:
* D3H41_02570: beta-N-acetylhexosaminidase [K01207; EC 3.2.1.52]
* D3H41_19915: beta-lactamase [K01467; EC 3.5.2.6]
* D3H41_05490: efflux RND transporter periplasmic adaptor subunit [K03585]
* D3H41_02115: peptidoglycan glycosyltransferase FtsI [K03587; EC 3.4.16.4]
* D3H41_14960: PBP1A family penicillin-binding protein [K05366; EC 2.4.99.28, 3.4.16.4]
* mrdA (D3H41_03615): penicillin-binding protein 2 [K05515; EC 3.4.16.4]
* D3H41_06640: ATP-binding cassette domain-containing protein [K10823]
* oppF (D3H41_11480): oligopeptide ABC transporter ATP-binding protein OppF [K10823]
* D3H41_23825: ABC transporter ATP-binding protein [K10823, K15583]
* tolC (D3H41_01970): outer membrane channel protein TolC [K12340]
* D3H41_08980: TolC family protein [K12340]
* D3H41_11055: TolC family protein [K12340]
* D3H41_06660: peptide ABC transporter substrate-binding protein [K15580]
* D3H41_11500: oligopeptide ABC transporter substrate-binding protein OppA [K15580]
* D3H41_22580: oligopeptide ABC transporter substrate-binding protein OppA [K15580]
* oppB (D3H41_06655): oligopeptide ABC transporter permease OppB [K15581]
* oppB (D3H41_11495): oligopeptide ABC transporter permease OppB [K15581]
* D3H41_06650: ABC transporter permease subunit [K15582]
* oppC (D3H41_11490): oligopeptide ABC transporter permease OppC [K15582]
* D3H41_06645: ATP-binding cassette domain-containing protein [K15583]
* oppD (D3H41_11485): oligopeptide ABC transporter ATP-binding protein OppD [K15583]
* D3H41_18755: MBL fold metallo-hydrolase [K17837; EC 3.5.2.6]
* D3H41_00170: TetR/AcrR family transcriptional regulator [K18136]
* vmeD (D3H41_00160): multidrug efflux RND transporter permease subunit VmeD [K18138]
* D3H41_05495: multidrug efflux RND transporter permease subunit [K18138]
* D3H41_24690: carbenicillin-hydrolyzing class A beta-lactamase CARB-42 [K19217; EC 3.5.2.6]

The pathway described above: beta-Lactam resistance - Vibrio neocaledonicus
KEGG pathway vnl01501
Class: Human Diseases > Drug resistance: antimicrobial

The beta-lactam antibiotics are the most widely used group of antibiotics, which exert their effect by interfering with the structural crosslinking of peptidoglycans in bacterial cell walls. Over the past decades, a rapid increase in the number of beta-lactam-resistant clinical isolates is observed. Bacterial resistance to beta-lactam antibiotics can be achieved by any of the following strategies: producing inactivating enzymes called beta-lactamases, altering the beta-lactam targets of penicillin-binding proteins (PBPs), reducing transport of beta-lactams into the periplasmic space via changes in porins, and using the mechanisms for exclusion of beta-lactams by way of efflux pumps. Resistance may result from intrinsic properties of organisms, through gene mutations, and through plasmid- and transposon-specified genes.
